Organism: Pisum sativum
Source: MapMan bin assignment (PLAZA 5.0)

Genes assigned to this bin (3):
- Psat1g164560
- Psat4g081560
- Psat2g171680

MapMan bin: Chromatin organisation > post-translational histone modification > histone lysine methylation > class-I histone methyltransferase activities > PRC2 histone methylation complex > associated protein factors > PRC2-recruiting factor (TRB)
Identifier: 12.3.3.2.1.2.1
Parent bin: Chromatin organisation > post-translational histone modification > histone lysine methylation > class-I histone methyltransferase activities > PRC2 histone methylation complex > associated protein factors
